MapMan bin: Protein translocation > peroxisome > importomer translocation system > receptor export system
Species: Brassica rapa
Database: MapMan bin assignment (PLAZA 5.0)
Identifier: 23.4.1.5
Parent bin: Protein translocation > peroxisome > importomer translocation system
Child terms with annotated genes: Protein translocation > peroxisome > importomer translocation system > receptor export system > Pex1-Pex6 subcomplex (3); Protein translocation > peroxisome > importomer translocation system > receptor export system > PEX1-PEX6 membrane anchor component PEX26 (2)

Protein translocation > peroxisome > importomer translocation system > receptor export system > Pex1-Pex6 subcomplex (3):
BraA09t42179Z, BraA10t42439Z, BraA10t44876Z

Protein translocation > peroxisome > importomer translocation system > receptor export system > PEX1-PEX6 membrane anchor component PEX26 (2):
- BraA05t22649Z
- BraA03t12828Z
